UDP-alpha-D-glucuronate biosynthesis in Robiginitalea myxolifaciens

Class: Nucleotide-sugar biosynthesis. Proteins placed by automatic annotation (unreviewed entries).

Sub-pathway: UDP-alpha-D-glucuronate from UDP-alpha-D-glucose
Step 1 of 1: UDP-glucose 6-dehydrogenase (EC 1.1.1.22). Genes: SAMN04490243_1126 (A0A1I6G2F7)
  UDP-alpha-D-glucose + 2 NAD(+) + H2O = UDP-alpha-D-glucuronate + 2 NADH + 3 H(+) [RHEA:23596]
